Carbohydrate-active enzymes of one genome, by CAZy family (locus or protein name [GenBank protein]).
Glycoside Hydrolases (GH) in 14 proteins; GlycosylTransferases (GT) in 53 proteins; Carbohydrate Esterases (CE) in 2 proteins; Carbohydrate-Binding Modules (CBM) in 2 proteins

GH3
  Cpha266_2499 [ABL66487.1]
  Cpha266_2578 [ABL66566.1]
GH13
  Cpha266_0431 [ABL64489.1]
  Cpha266_0673 [ABL64728.1]
  Cpha266_0951 [ABL64999.1]
  Cpha266_2536 [ABL66524.1]
  Cpha266_2537 [ABL66525.1]
  Cpha266_1085 [ABL65126.1]
GH19
  Cpha266_0515 [ABL64572.1]
GH23+CBM50+CBM50+CBM50
  Cpha266_1087 [ABL65128.1]
GH65
  Cpha266_1194 [ABL65230.1]
  Cpha266_1640 [ABL65661.1]
GH171
  Cpha266_0205 [ABL64272.1]
  Cpha266_1074 [ABL65115.1]
GT1
  Cpha266_0675 [ABL64730.1]
GT2
  Cpha266_0221 [ABL64288.1]
  Cpha266_0350 [ABL64409.1]
  Cpha266_0689 [ABL64744.1]
  Cpha266_0827 [ABL64878.1]
  Cpha266_1049 [ABL65096.1]
  Cpha266_1450 (probable fragment) [ABL65478.1]
  Cpha266_1453 (probable fragment) [ABL65481.1]
  Cpha266_1811 [ABL65827.1]
  Cpha266_1813 [ABL65829.1]
  Cpha266_1825 [ABL65841.1]
  Cpha266_1932 [ABL65948.1]
  Cpha266_1980 [ABL65993.1]
  Cpha266_2332 [ABL66322.1]
  Cpha266_2356 [ABL66344.1]
  Cpha266_2441 [ABL66429.1]
  Cpha266_2632 [ABL66617.1]
GT2+GT2
  Cpha266_0354 [ABL64413.1]
  chondroitin synthase/polymerase (CpCS; Cpha266_2341) [ABL66329.1]
GT2+GTnc
  Cpha266_0351 [ABL64410.1]
GT4
  Cpha266_0355 [ABL64414.1]
  Cpha266_0357 [ABL64416.1]
  Cpha266_0358 [ABL64417.1]
  Cpha266_0359 [ABL64418.1]
  Cpha266_0799 [ABL64850.1]
  Cpha266_1356 [ABL65387.1]
  Cpha266_1812 [ABL65828.1]
  Cpha266_1818 [ABL65834.1]
  Cpha266_2155 [ABL66160.1]
  Cpha266_2318 [ABL66309.1]
  Cpha266_2439 [ABL66427.1]
  Cpha266_2442 [ABL66430.1]
  Cpha266_0797 (fragment) [ABL64848.1]
GT5
  Cpha266_2377 [ABL66365.1]
GT8
  Cpha266_1821 [ABL65837.1]
GT9
  Cpha266_0360 [ABL64419.1]
  Cpha266_2514 [ABL66502.1]
GT19
  Cpha266_0411 [ABL64469.1]
GT26
  Cpha266_1831 [ABL65847.1]
GT28
  Cpha266_2721 [ABL66705.1]
GT30
  Cpha266_1778 [ABL65795.1]
GT35
  Cpha266_0594 [ABL64650.1]
GT41+GT41+GT41+GT41
  Cpha266_1841 [ABL65857.1]
GT41+GT41+GT41+GT41+GT41
  Cpha266_1840 [ABL65856.1]
GT51
  Cpha266_0170 [ABL64237.1]
  Cpha266_0301 [ABL64363.1]
GT107+GT107
  Cpha266_2331 [ABL66321.1]
GT119
  Cpha266_0420 [ABL64478.1]
  Cpha266_2722 [ABL66706.1]
GTnc
  Cpha266_1822 [ABL65838.1]
  Cpha266_2333 [ABL66323.1]
  Cpha266_2630 [ABL66616.1]
CE11
  Cpha266_0541 [ABL64598.1]
CE14
  Cpha266_0824 [ABL64875.1]
CBM108
  Cpha266_1607 [ABL65628.1]

Together, these records describe Chlorobium phaeobacteroides DSM 266.